RNA processing > pre-mRNA splicing > U1/U2/U4/U5-associated Sm accessory ribonucleoprotein complex
Setaria viridis, MapMan bin assignment (PLAZA 5.0)

Identifier: 16.2.2
Parent bin: RNA processing > pre-mRNA splicing
Child terms with annotated genes: RNA processing > pre-mRNA splicing > U1/U2/U4/U5-associated Sm accessory ribonucleoprotein complex > component Sm-B (1); RNA processing > pre-mRNA splicing > U1/U2/U4/U5-associated Sm accessory ribonucleoprotein complex > component Sm-D1 (2); RNA processing > pre-mRNA splicing > U1/U2/U4/U5-associated Sm accessory ribonucleoprotein complex > component Sm-D2 (3); RNA processing > pre-mRNA splicing > U1/U2/U4/U5-associated Sm accessory ribonucleoprotein complex > component Sm-D3 (2); RNA processing > pre-mRNA splicing > U1/U2/U4/U5-associated Sm accessory ribonucleoprotein complex > component Sm-E (1); RNA processing > pre-mRNA splicing > U1/U2/U4/U5-associated Sm accessory ribonucleoprotein complex > component Sm-F (2); RNA processing > pre-mRNA splicing > U1/U2/U4/U5-associated Sm accessory ribonucleoprotein complex > component Sm-G (2)

RNA processing > pre-mRNA splicing > U1/U2/U4/U5-associated Sm accessory ribonucleoprotein complex > component Sm-B (1):
LOC117845839

RNA processing > pre-mRNA splicing > U1/U2/U4/U5-associated Sm accessory ribonucleoprotein complex > component Sm-D1 (2):
LOC117863309 LOC117841742

RNA processing > pre-mRNA splicing > U1/U2/U4/U5-associated Sm accessory ribonucleoprotein complex > component Sm-D2 (3):
- LOC117846817 (uncharacterized LOC117846817)
- LOC117857551 (uncharacterized LOC117857551)
- LOC117864163 (uncharacterized LOC117864163)

RNA processing > pre-mRNA splicing > U1/U2/U4/U5-associated Sm accessory ribonucleoprotein complex > component Sm-D3 (2):
- LOC117838181 (small nuclear ribonucleoprotein SmD3b)
- LOC117850326 (small nuclear ribonucleoprotein SmD3b)

RNA processing > pre-mRNA splicing > U1/U2/U4/U5-associated Sm accessory ribonucleoprotein complex > component Sm-E (1):
LOC117859672

RNA processing > pre-mRNA splicing > U1/U2/U4/U5-associated Sm accessory ribonucleoprotein complex > component Sm-F (2):
LOC117857738, LOC117836352

RNA processing > pre-mRNA splicing > U1/U2/U4/U5-associated Sm accessory ribonucleoprotein complex > component Sm-G (2):
LOC117838339 LOC117842668
